Siroheme biosynthesis in Falsigemmobacter intermedius

Class: Porphyrin-containing compound metabolism. Proteins placed by automatic annotation (unreviewed entries).

Other members. Genes: cobA (EP867_15260, A0A444M8P2)
